MapMan bin: Solute transport > carrier-mediated transport > APC superfamily > proton:urea symporter (DUR)
Species: Sequoiadendron giganteum
Database: MapMan bin assignment (PLAZA 5.0)
Identifier: 24.2.3.7
Parent bin: Solute transport > carrier-mediated transport > APC superfamily

Genes assigned to this bin (4):
SEGI_09515 SEGI_18257 SEGI_28013 SEGI_38788
